Heme O biosynthesis in Borborobacter arsenicus

Class: Porphyrin-containing compound metabolism. Proteins placed by automatic annotation (unreviewed entries).

Sub-pathway: heme O from protoheme
Step 1 of 1: heme o synthase (EC 2.5.1.141). Genes: cyoE (EET67_24700, A0A432UZ23), ctaB (EET67_13830, A0A432V4Z3)
  heme b + (2E,6E)-farnesyl diphosphate + H2O = Fe(II)-heme o + diphosphate [RHEA:28070]
